RNA processing > RNA 3'-end processing > mRNA polyadenylation > Cleavage Factor I (CF-Im) complex > component CPFS6/CFIm68
Carpinus fangiana, MapMan bin assignment (PLAZA 5.0)

Identifier: 16.3.1.4.2
Parent bin: RNA processing > RNA 3'-end processing > mRNA polyadenylation > Cleavage Factor I (CF-Im) complex

Genes assigned to this bin (2):
- Cfa020196
- Cfa009263
